(R)-mevalonate biosynthesis in Arthrobotrys flagrans

Class: Metabolic intermediate biosynthesis. Proteins placed by automatic annotation (unreviewed entries).

Sub-pathway: (R)-mevalonate from acetyl-CoA
Step 3 of 3: hydroxymethylglutaryl-CoA reductase (NADPH) (EC 1.1.1.34). Genes: DFL_005252 (A0A437A7A7)
  (R)-mevalonate + 2 NADP(+) + CoA = (3S)-3-hydroxy-3-methylglutaryl-CoA + 2 NADPH + 2 H(+) [RHEA:15989]
